Regulon: Do005745.1 targets (part 2 of 2)
Species: Dichanthelium oligosanthes
Database: PlantRegMap
Method: promoter scan with the factor's binding motif, no further support

Genes with the motif in their promoter, continued:
Do014964.1, Do014967.1, Do014971.1, Do014973.1, Do014976.1, Do014977.1, Do014993.1, Do014999.1, Do015002.1, Do015015.1, Do015033.1, Do015037.1, Do015049.1, Do015056.1, Do015071.1, Do015079.1, Do015080.1, Do015093.1, Do015096.1, Do015104.1, Do015125.1, Do015127.1, Do015136.1, Do015144.1, Do015158.1,
Do015160.1, Do015171.1, Do015185.1, Do015190.1, Do015192.1, Do015193.1, Do015196.1, Do015205.1, Do015215.1, Do015225.1, Do015227.1, Do015232.1, Do015237.1, Do015240.1, Do015244.1, Do015250.1, Do015279.1, Do015284.1, Do015293.1, Do015304.1, Do015329.1, Do015330.1, Do015342.1, Do015348.1, Do015352.1,
Do015360.1, Do015362.1, Do015363.1, Do015371.1, Do015375.1, Do015381.1, Do015386.1, Do015393.1, Do015395.1, Do015408.1, Do015411.1, Do015443.1, Do015457.1, Do015458.1, Do015461.1, Do015464.1, Do015483.1, Do015486.1, Do015497.1, Do015507.1, Do015547.1, Do015550.1, Do015553.1, Do015560.1, Do015562.1,
Do015565.1, Do015589.1, Do015592.1, Do015603.1, Do015608.1, Do015612.1, Do015613.1, Do015622.1, Do015628.1, Do015656.1, Do015668.1, Do015669.1, Do015671.1, Do015674.1, Do015693.1, Do015698.1, Do015710.1, Do015717.1, Do015723.1, Do015736.1, Do015748.1, Do015750.1, Do015757.1, Do015768.1, Do015776.1,
Do015778.1, Do015779.1, Do015782.1, Do015785.1, Do015786.1, Do015795.1, Do015803.1, Do015804.1, Do015810.1, Do015814.1, Do015815.1, Do015819.1, Do015824.1, Do015834.1, Do015836.1, Do015840.1, Do015853.1, Do015866.1, Do015868.1, Do015871.1, Do015872.1, Do015874.1, Do015889.1, Do015893.1, Do015902.1,
Do015911.1, Do015913.1, Do015915.1, Do015916.1, Do015932.1, Do015943.1, Do015964.1, Do015968.1, Do015970.1, Do015977.1, Do015979.1, Do015987.1, Do015989.1, Do015991.1, Do015996.1, Do015998.1, Do016002.1, Do016013.1, Do016016.1, Do016018.1, Do016027.1, Do016028.1, Do016059.1, Do016060.1, Do016061.1,
Do016062.1, Do016068.1, Do016070.1, Do016093.1, Do016099.1, Do016105.1, Do016110.1, Do016112.1, Do016114.1, Do016115.1, Do016116.1, Do016124.1, Do016126.1, Do016156.1, Do016157.1, Do016175.1, Do016183.1, Do016186.1, Do016187.1, Do016195.1, Do016202.1, Do016207.1, Do016217.1, Do016218.1, Do016233.1,
Do016247.1, Do016250.1, Do016255.1, Do016266.1, Do016279.1, Do016283.1, Do016288.1, Do016293.1, Do016294.1, Do016301.1, Do016318.1, Do016325.1, Do016334.1, Do016341.1, Do016347.1, Do016352.1, Do016354.1, Do016356.1, Do016369.1, Do016370.1, Do016387.1, Do016424.1, Do016431.1, Do016441.1, Do016444.1,
Do016447.1, Do016454.1, Do016457.1, Do016470.1, Do016479.1, Do016481.1, Do016495.1, Do016508.1, Do016509.1, Do016540.1, Do016549.1, Do016556.1, Do016558.1, Do016562.1, Do016569.1, Do016576.1, Do016579.1, Do016582.1, Do016583.1, Do016584.1, Do016590.1, Do016593.1, Do016596.1, Do016609.1, Do016612.1,
Do016621.1, Do016624.1, Do016632.1, Do016633.1, Do016658.1, Do016660.1, Do016690.1, Do016692.1, Do016717.1, Do016739.1, Do016740.1, Do016743.1, Do016750.1, Do016756.1, Do016784.1, Do016793.1, Do016799.1, Do016809.1, Do016818.1, Do016824.1, Do016827.1, Do016838.1, Do016858.1, Do016866.1, Do016871.1,
Do016877.1, Do016883.1, Do016894.1, Do016895.1, Do016896.1, Do016902.1, Do016909.1, Do016910.1, Do016911.1, Do016913.1, Do016927.1, Do016929.1, Do016931.1, Do016945.1, Do016946.1, Do016948.1, Do016955.1, Do016971.1, Do016973.1, Do016974.1, Do016977.1, Do016981.1, Do016986.1, Do016997.1, Do017003.1,
Do017013.1, Do017019.1, Do017029.1, Do017030.1, Do017034.1, Do017039.1, Do017043.1, Do017049.1, Do017055.1, Do017058.1, Do017059.1, Do017061.1, Do017075.1, Do017099.1, Do017108.1, Do017113.1, Do017123.1, Do017155.1, Do017156.1, Do017167.1, Do017180.1, Do017198.1, Do017205.1, Do017216.1, Do017233.1,
Do017240.1, Do017245.1, Do017252.1, Do017265.1, Do017274.1, Do017280.1, Do017293.1, Do017302.1, Do017309.1, Do017320.1, Do017322.1, Do017328.1, Do017334.1, Do017359.1, Do017367.1, Do017385.1, Do017415.1, Do017424.1, Do017432.1, Do017434.1, Do017442.1, Do017446.1, Do017459.1, Do017462.1, Do017468.1,
Do017469.1, Do017475.1, Do017476.1, Do017477.1, Do017489.1, Do017493.1, Do017495.1, Do017508.1, Do017514.1, Do017515.1, Do017520.1, Do017528.1, Do017537.1, Do017539.1, Do017541.1, Do017552.1, Do017554.1, Do017556.1, Do017557.1, Do017566.1, Do017571.1, Do017574.1, Do017585.1, Do017589.1, Do017593.1,
Do017596.1, Do017603.1, Do017604.1, Do017605.1, Do017615.1, Do017625.1, Do017642.1, Do017648.1, Do017650.1, Do017657.1, Do017662.1, Do017671.1, Do017673.1, Do017674.1, Do017676.1, Do017681.1, Do017683.1, Do017687.1, Do017689.1, Do017690.1, Do017694.1, Do017703.1, Do017717.1, Do017720.1, Do017736.1,
Do017748.1, Do017786.1, Do017791.1, Do017796.1, Do017797.1, Do017801.1, Do017813.1, Do017826.1, Do017838.1, Do017844.1, Do017846.1, Do017852.1, Do017853.1, Do017854.1, Do017857.1, Do017860.1, Do017862.1, Do017864.1, Do017867.1, Do017875.1, Do017888.1, Do017891.1, Do017899.1, Do017910.1, Do017918.1,
Do017923.1, Do017925.1, Do017950.1, Do017952.1, Do017959.1, Do017968.1, Do017971.1, Do017972.1, Do017980.1, Do017995.1, Do017999.1, Do018004.1, Do018005.1, Do018012.1, Do018015.1, Do018024.1, Do018028.1, Do018031.1, Do018032.1, Do018038.1, Do018040.1, Do018052.1, Do018057.1, Do018075.1, Do018097.1,
Do018101.1, Do018104.1, Do018107.1, Do018116.1, Do018122.1, Do018129.1, Do018134.1, Do018153.1, Do018156.1, Do018168.1, Do018178.1, Do018180.1, Do018181.1, Do018202.1, Do018211.1, Do018214.1, Do018227.1, Do018232.1, Do018233.1, Do018234.1, Do018239.1, Do018246.1, Do018247.1, Do018248.1, Do018251.1,
Do018252.1, Do018254.1, Do018257.1, Do018260.1, Do018269.1, Do018274.1, Do018282.1, Do018284.1, Do018286.1, Do018293.1, Do018304.1, Do018305.1, Do018308.1, Do018310.1, Do018311.1, Do018315.1, Do018319.1, Do018327.1, Do018336.1, Do018369.1, Do018380.1, Do018389.1, Do018399.1, Do018406.1, Do018417.1,
Do018431.1, Do018432.1, Do018433.1, Do018446.1, Do018453.1, Do018462.1, Do018463.1, Do018465.1, Do018469.1, Do018477.1, Do018479.1, Do018481.1, Do018484.1, Do018488.1, Do018497.1, Do018502.1, Do018506.1, Do018510.1, Do018518.1, Do018520.1, Do018523.1, Do018525.1, Do018529.1, Do018531.1, Do018532.1,
Do018536.1, Do018553.1, Do018561.1, Do018571.1, Do018584.1, Do018589.1, Do018591.1, Do018600.1, Do018603.1, Do018612.1, Do018613.1, Do018619.1, Do018624.1, Do018626.1, Do018637.1, Do018646.1, Do018647.1, Do018649.1, Do018656.1, Do018657.1, Do018669.1, Do018675.1, Do018680.1, Do018684.1, Do018702.1,
Do018724.1, Do018731.1, Do018735.1, Do018736.1, Do018739.1, Do018743.1, Do018747.1, Do018760.1, Do018761.1, Do018766.1, Do018773.1, Do018778.1, Do018818.1, Do018824.1, Do018827.1, Do018845.1, Do018858.1, Do018861.1, Do018864.1, Do018875.1, Do018881.1, Do018887.1, Do018889.1, Do018898.1, Do018906.1,
Do018908.1, Do018918.1, Do018923.1, Do018927.1, Do018938.1, Do018962.1, Do018987.1, Do018991.1, Do019004.1, Do019017.1, Do019033.1, Do019041.1, Do019044.1, Do019051.1, Do019058.1, Do019062.1, Do019069.1, Do019075.1, Do019089.1, Do019093.1, Do019102.1, Do019114.1, Do019121.1, Do019128.1, Do019129.1,
Do019133.1, Do019137.1, Do019151.1, Do019160.1, Do019169.1, Do019189.1, Do019197.1, Do019204.1, Do019206.1, Do019224.1, Do019230.1, Do019248.1, Do019258.1, Do019260.1, Do019261.1, Do019269.1, Do019272.1, Do019274.1, Do019278.1, Do019281.1, Do019288.1, Do019290.1, Do019291.1, Do019296.1, Do019301.1,
Do019302.1, Do019303.1, Do019311.1, Do019321.1, Do019322.1, Do019327.1, Do019337.1, Do019339.1, Do019341.1, Do019345.1, Do019347.1, Do019348.1, Do019349.1, Do019389.1, Do019392.1, Do019394.1, Do019395.1, Do019396.1, Do019405.1, Do019406.1, Do019412.1, Do019417.1, Do019439.1, Do019452.1, Do019468.1,
Do019473.1, Do019483.1, Do019493.1, Do019498.1, Do019508.1, Do019509.1, Do019515.1, Do019518.1, Do019520.1, Do019537.1, Do019539.1, Do019541.1, Do019556.1, Do019560.1, Do019561.1, Do019562.1, Do019575.1, Do019581.1, Do019584.1, Do019585.1, Do019588.1, Do019589.1, Do019608.1, Do019610.1, Do019614.1,
Do019615.1, Do019618.1, Do019643.1, Do019646.1, Do019651.1, Do019652.1, Do019680.1, Do019683.1, Do019700.1, Do019710.1, Do019736.1, Do019737.1, Do019740.1, Do019744.1, Do019745.1, Do019751.1, Do019752.1, Do019754.1, Do019761.1, Do019762.1, Do019781.1, Do019784.1, Do019786.1, Do019787.1, Do019816.1,
Do019828.1, Do019845.1, Do019857.1, Do019871.1, Do019874.1, Do019888.1, Do019902.1, Do019908.1, Do019909.1, Do019911.1, Do019914.1, Do019916.1, Do019921.1, Do019951.1, Do019952.1, Do019961.1, Do019963.1, Do019965.1, Do019970.1, Do019978.1, Do019989.1, Do019992.1, Do020008.1, Do020015.1, Do020017.1,
Do020025.1, Do020033.1, Do020037.1, Do020045.1, Do020066.1, Do020067.1, Do020073.1, Do020078.1, Do020082.1, Do020084.1, Do020113.1, Do020119.1, Do020121.1, Do020133.1, Do020134.1, Do020140.1, Do020142.1, Do020143.1, Do020153.1, Do020160.1, Do020173.1, Do020181.1, Do020190.1, Do020197.1, Do020211.1,
Do020212.1, Do020214.1, Do020217.1, Do020220.1, Do020222.1, Do020224.1, Do020229.1, Do020231.1, Do020250.1, Do020253.1, Do020264.1, Do020265.1, Do020293.1, Do020295.1, Do020301.1, Do020307.1, Do020317.1, Do020319.1, Do020323.1, Do020328.1, Do020344.1, Do020347.1, Do020348.1, Do020350.1, Do020352.1,
Do020353.1, Do020359.1, Do020370.1, Do020376.1, Do020377.1, Do020388.1, Do020391.1, Do020404.1, Do020405.1, Do020408.1, Do020409.1, Do020411.1, Do020414.1, Do020417.1, Do020427.1, Do020430.1, Do020433.1, Do020439.1, Do020446.1, Do020453.1, Do020462.1, Do020473.1, Do020474.1, Do020476.1, Do020479.1,
Do020489.1, Do020507.1, Do020514.1, Do020525.1, Do020531.1, Do020534.1, Do020541.1, Do020553.1, Do020556.1, Do020566.1, Do020567.1, Do020570.1, Do020581.1, Do020584.1, Do020586.1, Do020587.1, Do020598.1, Do020610.1, Do020612.1, Do020615.1, Do020619.1, Do020622.1, Do020630.1, Do020639.1, Do020646.1,
Do020651.1, Do020652.1, Do020653.1, Do020671.1, Do020672.1, Do020676.1, Do020685.1, Do020688.1, Do020698.1, Do020709.1, Do020751.1, Do020752.1, Do020775.1, Do020780.1, Do020786.1, Do020799.1, Do020803.1, Do020816.1, Do020817.1, Do020819.1, Do020822.1, Do020832.1, Do020839.1, Do020841.1, Do020846.1,
Do020855.1, Do020856.1, Do020882.1, Do020890.1, Do020893.1, Do020899.1, Do020905.1, Do020910.1, Do020921.1, Do020930.1, Do020932.1, Do020938.1, Do020939.1, Do020947.1, Do020952.1, Do020964.1, Do020978.1, Do020979.1, Do020984.1, Do020987.1, Do020988.1, Do020989.1, Do020995.1, Do021014.1, Do021025.1,
Do021029.1, Do021030.1, Do021043.1, Do021050.1, Do021052.1, Do021058.1, Do021066.1, Do021068.1, Do021079.1, Do021081.1, Do021087.1, Do021093.1, Do021094.1, Do021096.1, Do021097.1, Do021108.1, Do021109.1, Do021116.1, Do021120.1, Do021123.1, Do021127.1, Do021141.1, Do021145.1, Do021177.1, Do021179.1,
Do021182.1, Do021195.1, Do021208.1, Do021209.1, Do021216.1, Do021217.1, Do021219.1, Do021222.1, Do021224.1, Do021231.1, Do021234.1, Do021242.1, Do021256.1, Do021257.1, Do021258.1, Do021268.1, Do021271.1, Do021274.1, Do021280.1, Do021289.1, Do021298.1, Do021308.1, Do021324.1, Do021328.1, Do021339.1,
Do021340.1, Do021341.1, Do021346.1, Do021347.1, Do021357.1, Do021361.1, Do021362.1, Do021385.1, Do021386.1, Do021402.1, Do021420.1, Do021426.1, Do021427.1, Do021435.1, Do021437.1, Do021442.1, Do021457.1, Do021458.1, Do021477.1, Do021478.1, Do021481.1, Do021494.1, Do021496.1, Do021499.1, Do021504.1,
Do021506.1, Do021509.1, Do021510.1, Do021511.1, Do021516.1, Do021524.1, Do021546.1, Do021550.1, Do021551.1, Do021555.1, Do021558.1, Do021587.1, Do021591.1, Do021592.1, Do021596.1, Do021600.1, Do021607.1, Do021611.1, Do021630.1, Do021646.1, Do021652.1, Do021653.1, Do021658.1, Do021661.1, Do021683.1,
Do021688.1, Do021707.1, Do021708.1, Do021717.1, Do021718.1, Do021723.1, Do021728.1, Do021735.1, Do021737.1, Do021746.1, Do021777.1, Do021781.1, Do021783.1, Do021788.1, Do021798.1, Do021810.1, Do021821.1, Do021829.1, Do021835.1, Do021839.1, Do021864.1, Do021865.1, Do021879.1, Do021894.1, Do021903.1,
Do021913.1, Do021919.1, Do021926.1, Do021948.1, Do021949.1, Do021953.1, Do021956.1, Do021971.1, Do021976.1, Do021977.1, Do021979.1, Do021981.1, Do021986.1, Do021990.1, Do021993.1, Do022000.1, Do022001.1, Do022006.1, Do022013.1, Do022014.1, Do022086.1, Do022087.1, Do022090.1, Do022096.1, Do022099.1,
Do022101.1, Do022102.1, Do022103.1, Do022104.1, Do022110.1, Do022118.1, Do022125.1, Do022132.1, Do022134.1, Do022137.1, Do022138.1, Do022140.1, Do022182.1, Do022190.1, Do022208.1, Do022210.1, Do022215.1, Do022221.1, Do022243.1, Do022253.1, Do022256.1, Do022263.1, Do022277.1, Do022280.1, Do022282.1,
Do022304.1, Do022305.1, Do022321.1, Do022327.1, Do022332.1, Do022337.1, Do022345.1, Do022358.1, Do022392.1, Do022410.1, Do022414.1, Do022418.1, Do022421.1, Do022429.1, Do022440.1, Do022454.1, Do022456.1, Do022460.1, Do022468.1, Do022472.1, Do022482.1, Do022486.1, Do022487.1, Do022495.1, Do022496.1,
Do022498.1, Do022501.1, Do022502.1, Do022510.1, Do022512.1, Do022542.1, Do022543.1, Do022546.1, Do022562.1, Do022570.1, Do022590.1, Do022595.1, Do022613.1, Do022635.1, Do022639.1, Do022643.1, Do022653.1, Do022658.1, Do022667.1, Do022675.1, Do022677.1, Do022688.1, Do022694.1, Do022722.1, Do022725.1,
Do022726.1, Do022728.1, Do022729.1, Do022732.1, Do022736.1, Do022739.1, Do022762.1, Do022764.1, Do022766.1, Do022767.1, Do022770.1, Do022776.1, Do022781.1, Do022798.1, Do022811.1, Do022817.1, Do022830.1, Do022834.1, Do022841.1, Do022843.1, Do022850.1, Do022853.1, Do022870.1, Do022872.1, Do022876.1,
Do022895.1, Do022903.1, Do022914.1, Do022917.1, Do022918.1, Do022921.1, Do022922.1, Do022941.1, Do022965.1, Do022968.1, Do022972.1, Do022983.1, Do022985.1, Do022986.1, Do023003.1, Do023012.1, Do023022.1, Do023024.1, Do023041.1, Do023050.1, Do023052.1, Do023059.1, Do023062.1, Do023065.1, Do023068.1,
Do023069.1, Do023082.1, Do023087.1, Do023097.1, Do023109.1, Do023113.1, Do023119.1, Do023126.1, Do023134.1, Do023138.1, Do023139.1, Do023151.1, Do023158.1, Do023165.1, Do023168.1, Do023176.1, Do023177.1, Do023182.1, Do023184.1, Do023185.1, Do023196.1, Do023202.1, Do023207.1, Do023208.1, Do023209.1,
Do023216.1, Do023231.1, Do023232.1, Do023238.1, Do023239.1, Do023250.1, Do023261.1, Do023265.1, Do023268.1, Do023278.1, Do023282.1, Do023299.1, Do023303.1, Do023311.1, Do023314.1, Do023318.1, Do023327.1, Do023333.1, Do023338.1, Do023342.1, Do023344.1, Do023345.1, Do023360.1, Do023362.1, Do023399.1,
Do023418.1, Do023435.1, Do023460.1, Do023469.1, Do023477.1, Do023479.1, Do023481.1, Do023484.1, Do023486.1, Do023490.1, Do023496.1, Do023500.1, Do023551.1, Do023554.1, Do023562.1, Do023584.1, Do023601.1, Do023607.1, Do023609.1, Do023615.1, Do023621.1, Do023629.1, Do023633.1, Do023634.1, Do023645.1,
Do023646.1, Do023649.1, Do023658.1, Do023661.1, Do023669.1, Do023672.1, Do023677.1, Do023685.1, Do023693.1, Do023695.1, Do023715.1, Do023716.1, Do023717.1, Do023727.1, Do023728.1, Do023730.1, Do023735.1, Do023739.1, Do023749.1, Do023752.1, Do023756.1, Do023762.1, Do023763.1, Do023770.1, Do023773.1,
Do023780.1, Do023786.1, Do023793.1, Do023797.1, Do023799.1, Do023802.1, Do023803.1, Do023809.1, Do023840.1, Do023850.1, Do023852.1, Do023853.1, Do023861.1, Do023875.1, Do023899.1, Do023907.1, Do023909.1, Do023916.1, Do023926.1, Do023940.1, Do023949.1, Do023959.1, Do023969.1, Do023975.1, Do023995.1,
Do024028.1, Do024031.1, Do024041.1, Do024046.1, Do024050.1, Do024072.1, Do024077.1, Do024079.1, Do024080.1, Do024086.1, Do024096.1, Do024108.1, Do024121.1, Do024122.1, Do024130.1, Do024134.1, Do024141.1, Do024167.1, Do024172.1, Do024182.1, Do024186.1, Do024191.1, Do024196.1, Do024203.1, Do024219.1,
Do024223.1, Do024227.1, Do024233.1, Do024240.1, Do024241.1, Do024243.1, Do024247.1, Do024250.1, Do024252.1, Do024253.1, Do024259.1, Do024269.1, Do024281.1, Do024285.1, Do024307.1, Do024308.1, Do024313.1, Do024324.1, Do024325.1, Do024328.1, Do024333.1, Do024335.1, Do024338.1, Do024343.1, Do024355.1,
Do024366.1, Do024390.1, Do024391.1, Do024397.1, Do024405.1, Do024406.1, Do024408.1, Do024409.1, Do024411.1, Do024419.1, Do024426.1, Do024432.1, Do024444.1, Do024469.1, Do024479.1, Do024485.1, Do024496.1, Do024507.1, Do024515.1, Do024520.1, Do024529.1, Do024530.1, Do024542.1, Do024547.1, Do024549.1,
Do024550.1, Do024555.1, Do024568.1, Do024585.1, Do024586.1, Do024590.1, Do024598.1, Do024605.1, Do024613.1, Do024614.1, Do024615.1, Do024622.1, Do024627.1, Do024636.1, Do024645.1, Do024646.1, Do024660.1, Do024661.1, Do024672.1, Do024673.1, Do024688.1, Do024690.1, Do024699.1, Do024706.1, Do024713.1,
Do024716.1, Do024721.1, Do024724.1, Do024748.1, Do024750.1, Do024756.1, Do024779.1, Do024780.1, Do024790.1, Do024794.1, Do024796.1, Do024821.1, Do024823.1, Do024832.1, Do024834.1, Do024838.1, Do024851.1, Do024854.1, Do024858.1, Do024860.1, Do024863.1, Do024885.1, Do024891.1, Do024901.1, Do024918.1,
Do024935.1, Do024946.1, Do024949.1, Do024959.1, Do024960.1, Do024968.1, Do024975.1, Do024983.1, Do024991.1, Do025006.1, Do025023.1, Do025025.1, Do025034.1, Do025050.1, Do025078.1, Do025086.1, Do025091.1, Do025097.1, Do025103.1, Do025105.1, Do025116.1, Do025141.1, Do025142.1, Do025143.1, Do025148.1,
Do025155.1, Do025162.1, Do025174.1, Do025177.1, Do025186.1, Do025220.1, Do025240.1, Do025241.1, Do025243.1, Do025247.1, Do025251.1, Do025252.1, Do025256.1, Do025270.1, Do025274.1, Do025277.1, Do025290.1, Do025300.1, Do025301.1, Do025303.1, Do025305.1, Do025313.1, Do025323.1, Do025325.1, Do025352.1,
Do025365.1, Do025371.1, Do025378.1, Do025379.1, Do025387.1, Do025388.1, Do025405.1, Do025413.1, Do025420.1, Do025426.1, Do025427.1, Do025432.1, Do025440.1, Do025447.1, Do025471.1, Do025475.1, Do025488.1, Do025490.1, Do025502.1, Do025506.1, Do025509.1, Do025513.1, Do025554.1, Do025556.1, Do025579.1,
Do025580.1, Do025581.1, Do025585.1, Do025587.1, Do025598.1, Do025599.1, Do025605.1, Do025610.1, Do025627.1, Do025630.1, Do025633.1, Do025641.1, Do025664.1, Do025681.1, Do025682.1, Do025687.1, Do025701.1, Do025703.1, Do025706.1, Do025710.1, Do025711.1, Do025723.1, Do025738.1, Do025748.1, Do025751.1,
Do025768.1, Do025774.1, Do025782.1, Do025787.1, Do025790.1, Do025791.1, Do025800.1, Do025816.1, Do025828.1, Do025835.1, Do025837.1, Do025850.1, Do025869.1, Do025892.1, Do025898.1, Do025903.1, Do025907.1, Do025911.1, Do025913.1, Do025920.1, Do025922.1, Do025945.1, Do025946.1, Do025951.1, Do025980.1,
Do025982.1, Do025986.1, Do025992.1, Do026002.1, Do026023.1, Do026029.1, Do026034.1, Do026040.1, Do026057.1, Do026081.1, Do026089.1, Do026097.1, Do026113.1, Do026127.1, Do026129.1, Do026132.1, Do026141.1, Do026150.1, Do026174.1, Do026182.1, Do026193.1, Do026204.1, Do026207.1, Do026210.1, Do026220.1,
Do026235.1, Do026243.1, Do026252.1, Do026258.1, Do026261.1, Do026263.1, Do026264.1, Do026284.1, Do026288.1, Do026306.1, Do026321.1, Do026329.1, Do026336.1, Do026340.1, Do026350.1, Do026364.1, Do026388.1, Do026420.1, Do026422.1, Do026433.1, Do026436.1, Do026443.1, Do026447.1, Do026463.1, Do026466.1,
Do026493.1, Do026504.1, Do026507.1, Do026509.1, Do026510.1, Do026514.1, Do026529.1, Do026533.1, Do026534.1, Do026535.1, Do026537.1, Do026556.1, Do026567.1, Do026570.1, Do026580.1, Do026589.1, Do026599.1, Do026601.1, Do026605.1, Do026606.1, Do026611.1, Do026615.1, Do026652.1, Do026654.1, Do026657.1,
Do026660.1, Do026673.1, Do026681.1, Do026685.1, Do026710.1, Do026716.1, Do026740.1, Do026741.1, Do026746.1, Do026752.1, Do026756.1, Do026757.1, Do026763.1, Do026768.1, Do026779.1, Do026782.1, Do026796.1, Do026816.1, Do026828.1, Do026836.1, Do026857.1, Do026859.1, Do026863.1, Do026874.1, Do026875.1,
Do026879.1, Do026882.1, Do026892.1, Do026893.1, Do026899.1, Do026909.1, Do026912.1, Do026925.1, Do026935.1, Do026948.1, Do026980.1, Do026984.1, Do026986.1, Do026989.1, Do026995.1, Do027013.1, Do027033.1, Do027039.1, Do027058.1, Do027071.1, Do027080.1, Do027083.1, Do027086.1, Do027089.1, Do027090.1,
Do027092.1, Do027106.1, Do027111.1, Do027115.1, Do027124.1, Do027126.1, Do027135.1, Do027136.1, Do027138.1, Do027142.1, Do027163.1, Do027167.1, Do027178.1, Do027196.1, Do027209.1, Do027226.1, Do027229.1, Do027230.1, Do027231.1, Do027242.1, Do027257.1, Do027286.1, Do027315.1, Do027336.1, Do027353.1,
Do027373.1, Do027378.1, Do027381.1, Do027382.1, Do027387.1, Do027397.1, Do027402.1, Do027410.1, Do027431.1, Do027438.1, Do027441.1, Do027457.1, Do027462.1, Do027485.1, Do027508.1, Do027510.1, Do027516.1, Do027519.1, Do027520.1, Do027523.1, Do027533.1, Do027536.1, Do027548.1, Do027563.1, Do027564.1,
Do027570.1, Do027574.1, Do027575.1, Do027578.1, Do027579.1, Do027580.1, Do027581.1, Do027591.1, Do027617.1, Do027636.1, Do027663.1, Do027676.1, Do027677.1, Do027684.1, Do027688.1, Do027692.1, Do027726.1, Do027731.1, Do027732.1, Do027742.1, Do027748.1, Do027755.1, Do027758.1, Do027761.1, Do027764.1,
Do027768.1, Do027774.1, Do027791.1, Do027792.1, Do027795.1, Do027797.1, Do027814.1, Do027843.1, Do027854.1, Do027880.1, Do027884.1, Do027891.1, Do027892.1, Do027894.1, Do027898.1, Do027906.1, Do027918.1, Do027920.1, Do027927.1, Do027938.1, Do027954.1, Do027956.1, Do027966.1, Do027976.1, Do027977.1,
Do027979.1, Do027985.1, Do028002.1, Do028003.1, Do028004.1, Do028016.1, Do028019.1, Do028034.1, Do028036.1, Do028053.1, Do028054.1, Do028057.1, Do028064.1, Do028070.1, Do028074.1, Do028091.1, Do028121.1, Do028122.1, Do028123.1, Do028124.1, Do028125.1, Do028138.1, Do028143.1, Do028152.1, Do028158.1,
Do028171.1, Do028181.1, Do028187.1, Do028207.1, Do028242.1, Do028256.1, Do028267.1, Do028278.1, Do028281.1, Do028283.1, Do028292.1, Do028299.1, Do028329.1, Do028330.1, Do028362.1, Do028364.1, Do028365.1, Do028366.1, Do028374.1, Do028379.1, Do028386.1, Do028388.1, Do028393.1, Do028422.1, Do028439.1,
Do028442.1, Do028455.1, Do028456.1, Do028458.1, Do028460.1, Do028462.1, Do028478.1, Do028517.1, Do028519.1, Do028543.1, Do028566.1, Do028568.1, Do028571.1, Do028575.1, Do028580.1, Do028609.1, Do028610.1, Do028613.1, Do028621.1, Do028626.1, Do028629.1, Do028640.1, Do028645.1, Do028656.1, Do028663.1,
Do028676.1, Do028678.1, Do028684.1, Do028696.1, Do028718.1, Do028727.1, Do028735.1, Do028739.1, Do028746.1, Do028750.1, Do028753.1, Do028756.1, Do028759.1, Do028760.1, Do028764.1, Do028768.1, Do028777.1, Do028787.1, Do028800.1, Do028802.1, Do028809.1, Do028826.1, Do028832.1, Do028842.1, Do028846.1,
Do028849.1, Do028855.1, Do028863.1, Do028864.1, Do028865.1, Do028870.1, Do028885.1, Do028903.1, Do028909.1, Do028911.1, Do028929.1, Do028942.1, Do028945.1, Do028946.1, Do028969.1, Do028983.1, Do028984.1, Do028985.1, Do028990.1, Do028992.1, Do029011.1, Do029012.1, Do029026.1, Do029032.1, Do029034.1,
Do029035.1, Do029045.1, Do029050.1, Do029052.1, Do029057.1, Do029067.1, Do029076.1, Do029078.1, Do029098.1, Do029107.1, Do029120.1, Do029123.1, Do029125.1, Do029138.1, Do029143.1, Do029152.1, Do029161.1, Do029166.1, Do029179.1, Do029183.1, Do029189.1, Do029195.1, Do029200.1, Do029204.1, Do029215.1,
Do029238.1, Do029243.1, Do029263.1, Do029269.1, Do029273.1, Do029282.1, Do029283.1, Do029291.1, Do029297.1, Do029308.1, Do029310.1, Do029318.1, Do029343.1, Do029345.1, Do029351.1, Do029354.1, Do029359.1, Do029369.1, Do029375.1, Do029382.1, Do029385.1, Do029390.1, Do029403.1, Do029422.1, Do029427.1,
Do029435.1, Do029439.1, Do029444.1, Do029450.1, Do029451.1, Do029468.1, Do029476.1, Do029479.1, Do029481.1, Do029483.1, Do029485.1, Do029498.1, Do029500.1, Do029520.1, Do029527.1, Do029570.1, Do029575.1, Do029577.1, Do029578.1, Do029584.1, Do029604.1, Do029628.1, Do029632.1, Do029633.1, Do029638.1,
Do029646.1, Do029657.1, Do029673.1, Do029677.1, Do029679.1, Do029681.1, Do029682.1, Do029707.1, Do029708.1, Do029728.1, Do029760.1, Do029778.1, Do029803.1, Do029811.1, Do029813.1, Do029830.1, Do029834.1, Do029836.1, Do029840.1, Do029852.1, Do029855.1, Do029866.1, Do029892.1, Do029927.1, Do029946.1,
Do029950.1, Do029974.1, Do029976.1, Do029982.1, Do029988.1, Do029993.1, Do029998.1, Do030009.1, Do030030.1, Do030033.1, Do030050.1, Do030056.1, Do030059.1, Do030062.1, Do030071.1, Do030074.1, Do030097.1, Do030098.1, Do030100.1, Do030114.1, Do030134.1
